Thiamine biosynthesis in Natronococcus occultus SP4

Genome GCF_000328685.1 (Euryarchaeota); 9 of 11 orthologous groups present.

- ThiC, 4-amino-2-methyl-5-hydroxymethylpyrimidine (HMP) synthase ThiC (COG0422; EC 4.1.99.17): NATOC_RS21045 (WP_083866569.1, 474 aa)
  5-amino-1-(5-phospho-beta-D-ribosyl)imidazole + S-adenosyl-L-methionine = 4-amino-2-methyl-5-(phosphooxymethyl)pyrimidine + CO + 5'-deoxyadenosine + formate + L-methionine + 3 H(+)
- ThiD, Hydroxymethylpyrimidine/phosphomethylpyrimidine kinase (COG0351; EC 2.7.1.49;EC 2.7.4.7): NATOC_RS10370 (WP_015321393.1, 434 aa)
  4-amino-5-hydroxymethyl-2-methylpyrimidine + ATP = 4-amino-2-methyl-5-(phosphooxymethyl)pyrimidine + ADP + H(+); 4-amino-2-methyl-5-(phosphooxymethyl)pyrimidine + ATP = 4-amino-2-methyl-5-(diphosphooxymethyl)pyrimidine + ADP
- ThiS, Sulfur carrier protein ThiS (COG2104): NATOC_RS00055 (WP_015319353.1, 72 aa)
- ThiE, Thiamine monophosphate synthase (COG0352; EC 2.5.1.3): NATOC_RS00565 (WP_015319457.1, 218 aa)
  (1) 2-[(2R,5Z)-2-carboxy-4-methylthiazol-5(2H)-ylidene]ethyl phosphate + 4-amino-2-methyl-5-(diphosphooxymethyl)pyrimidine + 2 H(+) = thiamine phosphate + CO2 + diphosphate. (2) 2-(2-carboxy-4-methylthiazol-5-yl)ethyl phosphate + 4-amino-2-methyl-5-(diphosphooxymethyl)pyrimidine + 2 H(+) = thiamine phosphate + CO2 + diphosphate. (3) 4-methyl-5-(2-phosphooxyethyl)-thiazole + 4-amino-2-methyl-5-(diphosphooxymethyl)pyrimidine + H(+) = thiamine phosphate + diphosphate
- ThiI, Adenylyl- and sulfurtransferase ThiI (COG0301; EC 2.8.1.4): NATOC_RS07465 (WP_015320818.1, 392 aa)
  [ThiI sulfur-carrier protein]-S-sulfanyl-L-cysteine + a uridine in tRNA + 2 reduced [2Fe-2S]-[ferredoxin] + ATP + H(+) = [ThiI sulfur-carrier protein]-L-cysteine + a 4-thiouridine in tRNA + 2 oxidized [2Fe-2S]-[ferredoxin] + AMP + diphosphate
- ThiH, 2-iminoacetate synthase ThiH (COG1060; EC 4.1.99.19): NATOC_RS02205 (WP_015319782.1, 387 aa), NATOC_RS02225 (WP_015319786.1, 457 aa)
  L-tyrosine + S-adenosyl-L-methionine + NADPH = 2-iminoacetate + 4-methylphenol + 5'-deoxyadenosine + L-methionine + NADP(+)
- ThiL, Thiamine monophosphate kinase (COG0611; EC 2.7.4.16): NATOC_RS11340 (WP_015321588.1, 301 aa)
  thiamine phosphate + ATP = thiamine diphosphate + ADP
- ThiM, Hydroxyethylthiazole kinase (COG2145; EC 2.7.1.50): NATOC_RS00570 (WP_015319458.1, 276 aa)
  5-(2-hydroxyethyl)-4-methylthiazole + ATP = 4-methyl-5-(2-phosphooxyethyl)-thiazole + ADP + H(+)
- ThiR, Thiamin biosynthesis enzyme, contains thiamin monophosphate synthase domain (COG1992): NATOC_RS02510 (WP_015319841.1, 299 aa), NATOC_RS10370 (WP_015321393.1, 434 aa)
Not found in this genome: ThiG (COG2022), ThiN (COG1564)
